# Butanoate metabolism - Thiomicrospira aerophila
KEGG pathway tao00650
Organism: Thiomicrospira aerophila (Prokaryotes > Bacteria > other Gammaproteobacteria > Thiomicrospira)
Genes are placed on KEGG's reference pathway by orthology. The organism may not use every step.
Class: Metabolism > Carbohydrate metabolism

[Reactions]
- Acetoacetyl-CoA + Acetyl-CoA => (S)-3-Hydroxy-3-methylglutaryl-CoA. (S)-3-Hydroxy-3-methylglutaryl-CoA + CoA <=> Acetyl-CoA + H2O + Acetoacetyl-CoA (R01978, EC 2.3.3.10). Catalysed by hydroxymethylglutaryl-CoA synthase: THIAE_09040.
- Succinate semialdehyde => Succinate. Succinate semialdehyde + NAD+ + H2O <=> Succinate + NADH + H+ (R00713, EC 1.2.1.16). Catalysed by succinate-semialdehyde dehydrogenase / glutarate-semialdehyde dehydrogenase: THIAE_01690.
- Succinate semialdehyde => Succinate. Succinate semialdehyde + NADP+ + H2O <=> Succinate + NADPH + H+ (R00714, EC 1.2.1.16, 1.2.1.79). Catalysed by succinate-semialdehyde dehydrogenase / glutarate-semialdehyde dehydrogenase: THIAE_01690.
- Succinate <=> Fumarate. Quinone + Succinate <=> Hydroquinone + Fumarate (R02164, EC 1.3.5.1). Catalysed by succinate dehydrogenase flavoprotein subunit: sdhA (THIAE_04525); succinate dehydrogenase iron-sulfur subunit: sdhB (THIAE_04520); succinate dehydrogenase cytochrome b subunit: THIAE_04535; succinate dehydrogenase membrane anchor subunit: THIAE_04530.
- Pyruvate => (S)-2-Acetolactate. (S)-2-Acetolactate + CO2 <=> 2 Pyruvate (R00226, EC 2.2.1.6). Catalysed by acetolactate synthase I/II/III large subunit: THIAE_01430, THIAE_02980, THIAE_10520; acetolactate synthase I/III small subunit: THIAE_01435.

[Compounds on the reference map, across all species]
Pyruvate; Acetyl-CoA; L-Glutamate; 2-Oxoglutarate; Succinate; Succinyl-CoA; Fumarate; Methanol; Butanoyl-CoA; Acetoacetate; Acetone; Succinate semialdehyde; Butanoic acid; Acetoacetyl-CoA; 4-Aminobutanoate; (S)-3-Hydroxy-3-methylglutaryl-CoA; (R)-Malate; Diacetyl; (R)-Acetoin; Crotonoyl-CoA; 4-Hydroxybutanoic acid; (R)-3-Hydroxybutanoate; (S)-3-Hydroxybutanoyl-CoA; Maleic acid; Butanal; (S)-Acetoin; Propan-2-ol; Vinylacetyl-CoA; Glutaconyl-1-CoA; Butanoylphosphate; 2-Hydroxyglutarate; (R,R)-Butane-2,3-diol; (S,S)-Butane-2,3-diol; 2-Hydroxyglutaryl-CoA; (R)-3-Hydroxybutanoyl-CoA; (R)-3-((R)-3-Hydroxybutanoyloxy)butanoate; (S)-2-Acetolactate; 1-Butanol; Poly-beta-hydroxybutyrate; 3-Butynoate; 3-Butyn-1-al; 3-Butyn-1-ol; 4-Hydroxybutyryl-CoA; Methyl acetate; meso-2,3-Butanediol; Propane; Butane

[Related pathways]
- Glycolysis / Gluconeogenesis; Citrate cycle (TCA cycle); Alanine, aspartate and glutamate metabolism; Arginine and proline metabolism; Pyruvate metabolism; Vitamin B6 metabolism
